Lipoprotein biosynthesis (signal peptide cleavage) in Aminipila luticellarii

Class: Protein modification. Proteins placed by automatic annotation (unreviewed entries).

Other members. Genes: lspA (EQM06_07810, A0A410PW35)
